1-deoxy-D-xylulose 5-phosphate biosynthesis in Flavobacterium oncorhynchi

Class: Metabolic intermediate biosynthesis. Proteins placed by automatic annotation (unreviewed entries).

Sub-pathway: 1-deoxy-D-xylulose 5-phosphate from D-glyceraldehyde 3-phosphate and pyruvate
Step 1 of 1: 1-deoxy-D-xylulose-5-phosphate synthase (EC 2.2.1.7). Genes: dxs (B0A75_01950, A0A226I817)
  D-glyceraldehyde 3-phosphate + pyruvate + H(+) = 1-deoxy-D-xylulose 5-phosphate + CO2 [RHEA:12605]
